One subsystem of AGORA2 Gordonibacter pamelaeae ERR2221155, a genome-scale metabolic model of Gordonibacter pamelaeae ERR2221155, version 2.01: 4 reactions and 8 genes.
Reactions are grouped by the subsystem they have in other AGORA2 strains.

1. Acetoacetyl Coenzyme A:Acetate Coa-Transferase, EC 6.2.1.16
   Acetoacetate + ATP + CoA => Acetoacetyl-CoA + AMP + Diphosphate  (cytoplasm)
   Genes: (ERR2221155.contigs.RAST.CDS.3234 or ERR2221155.contigs.RAST.CDS.2462 or ERR2221155.contigs.RAST.CDS.2051) and unknown gene

2. Acetate Coenzyme A Ligase (ADP-Forming), EC 6.2.1.13
   ATP + CoA + Propionate => ADP + phosphate + Propanoyl-CoA  (cytoplasm)
   Genes: (ERR2221155.contigs.RAST.CDS.2416 or ERR2221155.contigs.RAST.CDS.1517 or ERR2221155.contigs.RAST.CDS.1518) and unknown gene

3. Phosphate acetyltransferase, EC 2.3.1.8
   phosphate + Propanoyl-CoA => CoA + Propanoyl phosphate  (cytoplasm)
   Genes: ERR2221155.contigs.RAST.CDS.2261

4. Propionate kinase, EC 2.7.2.1
   ADP + Propanoyl phosphate <=> ATP + Propionate  (cytoplasm)
   Genes: ERR2221155.contigs.RAST.CDS.2260

Genes: ERR2221155.contigs.RAST.CDS.3234, ERR2221155.contigs.RAST.CDS.2462, ERR2221155.contigs.RAST.CDS.2051, ERR2221155.contigs.RAST.CDS.2416, ERR2221155.contigs.RAST.CDS.1517, ERR2221155.contigs.RAST.CDS.1518, ERR2221155.contigs.RAST.CDS.2260, ERR2221155.contigs.RAST.CDS.2261

Subsystem: Propanoate metabolism